Purine metabolism in Coriobacteriia bacterium CIM:MAG 1296 1 (metagenomic species pangenome msp_0942)
Subsystem of Gut microbiome atlas model msp_0942, a genome-scale metabolic model of Coriobacteriia bacterium CIM:MAG 1296 1 (metagenomic species pangenome msp_0942). It holds 55 reactions.
The model file names no subsystems; reactions are grouped by the subsystem or pathway that their identifiers have in BiGG, VMH, KEGG or MetaCyc, so a group may be only a fragment of its pathway.

- H2O + ATP => ADP + Phosphate + H+ in the cytosol. ATP phosphohydrolase (protein-secreting) (EC 3.6.1.3, 3.6.1.5, 3.6.1.8, 3.6.1.15, 3.6.3.1, 3.6.3.2, 3.6.3.3, 3.6.3.4, 3.6.3.5, 3.6.3.6, 3.6.3.7, 3.6.3.8, 3.6.3.9, 3.6.3.10, 3.6.3.11, 3.6.3.12, 3.6.3.14, 3.6.3.15, 3.6.3.16, 3.6.3.17, 3.6.3.18, 3.6.3.19, 3.6.3.20, 3.6.3.21, 3.6.3.22, 3.6.3.23, 3.6.3.24, 3.6.3.25, 3.6.3.26, 3.6.3.27, 3.6.3.28, 3.6.3.29, 3.6.3.30, 3.6.3.31, 3.6.3.32, 3.6.3.33, 3.6.3.34, 3.6.3.35, 3.6.3.36, 3.6.3.37, 3.6.3.38, 3.6.3.39, 3.6.3.40, 3.6.3.41, 3.6.3.42, 3.6.3.43, 3.6.3.44, 3.6.3.46, 3.6.3.47, 3.6.3.48, 3.6.3.49, 3.6.3.50, 3.6.3.51, 3.6.3.52, 3.6.3.53, 3.6.4.1, 3.6.4.2, 3.6.4.3, 3.6.4.4, 3.6.4.5, 3.6.4.6, 3.6.4.7, 3.6.4.8, 3.6.4.9, 3.6.4.10, 3.6.4.11, 3.6.1.-), no gene assigned.
- ATP => PPi + cAMP in the cytosol. ATP pyrophosphate-lyase (cyclizing) (EC 4.6.1.1), no gene assigned.
- ATP + AMP <=> 2 ADP in the cytosol. ATP:AMP phosphotransferase (EC 2.7.4.3), no gene assigned.
- H2O + AMP <=> ribose-5-phosphate + Adenine in the cytosol. AMP phosphoribohydrolase (EC 3.2.2.4), no gene assigned.
- PRPP + Adenine => PPi + AMP in the cytosol. AMP:pyrophosphate phosphoribosyltransferase (EC 2.4.2.7, 2.4.2.8), no gene assigned.
- H2O + H+ + Adenine => NH3 + HYXN in the cytosol. Adenine aminohydrolase (EC 3.5.4.2), no gene assigned.
- PRPP + HYXN => PPi + IMP in the cytosol. IMP:pyrophosphate phosphoribosyltransferase (EC 2.4.2.8), no gene assigned.
- H2O + IMP => Phosphate + H+ + Inosine in the cytosol. Inosine 5'-monophosphate phosphohydrolase (EC 3.1.3.5, 3.1.3.5), no gene assigned.
- Phosphate + H+ + Inosine <=> HYXN + Ribose 1-phosphate in the cytosol. inosine:orthophosphate ribosyltransferase (EC 2.4.2.1, 2.4.2.15), no gene assigned.
- Phosphate + H+ + Deoxyinosine <=> HYXN + deoxyribose-1-phosphate in the cytosol. Deoxyinosine:orthophosphate ribosyltransferase (EC 2.4.2.1, 2.4.2.4), no gene assigned.
- Phosphate + H+ + Deoxyguanosine <=> Guanine + deoxyribose-1-phosphate in the cytosol. Deoxyguanosine:orthophosphate ribosyltransferase (EC 2.4.2.1, 2.4.2.4), no gene assigned.
- PRPP + Guanine => PPi + GMP in the cytosol. GMP:pyrophosphate phosphoribosyltransferase (EC 2.4.2.7, 2.4.2.8, 2.4.2.22), no gene assigned.
- ATP + GMP <=> ADP + GDP in the cytosol. ATP:(d)GMP phosphotransferase (EC 2.7.4.8), no gene assigned.
- H2O + GMP => Phosphate + H+ + Guanosine in the cytosol. Guanosine 5'-monophosphate phosphohydrolase (EC 3.1.3.5, 3.1.3.5), no gene assigned.
- Phosphate + H+ + Guanosine <=> Guanine + Ribose 1-phosphate in the cytosol. guanosine:orthophosphate ribosyltransferase (EC 2.4.2.1, 2.4.2.15), no gene assigned.
- H2O + H+ + Guanine => NH3 + XAN in the cytosol. Guanine aminohydrolase (EC 3.5.4.3), no gene assigned.
- PRPP + XAN => PPi + XMP in the cytosol. XMP:pyrophosphate phosphoribosyltransferase (EC 2.4.2.22, 2.4.2.8), no gene assigned.
- H2O + NAD + IMP <=> NADH + H+ + XMP in the cytosol. IMP:NAD+ oxidoreductase (EC 1.1.1.205), no gene assigned.
- ATP + NH3 + XMP <=> PPi + AMP + H+ + GMP in the cytosol. Xanthosine-5'-phosphate:ammonia ligase (AMP-forming) (EC 6.3.4.1, 6.3.5.2), no gene assigned.
- H2O + ATP + L-Glutamine + XMP => PPi + AMP + L-Glutamate + H+ + GMP in the cytosol. Xanthosine-5'-phosphate:L-glutamine amido-ligase (AMP-forming) (EC 6.3.5.2), no gene assigned.
- H2O + XMP => Phosphate + H+ + Xanthosine in the cytosol. Xanthosine 5'-phosphate phosphohydrolase (EC 3.1.3.5, 3.1.3.5), no gene assigned.
- Phosphate + H+ + Xanthosine <=> XAN + Ribose 1-phosphate in the cytosol. Xanthosine:orthophosphate ribosyltransferase (EC 2.4.2.1), no gene assigned.
- Phosphate + H+ + Adenosine <=> Adenine + Ribose 1-phosphate in the cytosol. Adenosine:orthophosphate ribosyltransferase (EC 2.4.2.1), no gene assigned.
- Phosphate + H+ + Deoxyadenosine <=> Adenine + deoxyribose-1-phosphate in the cytosol. Deoxyadenosine:orthophosphate ribosyltransferase (EC 2.4.2.1, 2.4.2.4), no gene assigned.
- H2O + IMP <=> FAICAR in the cytosol. IMP 1,2-hydrolase (decyclizing) (EC 3.5.4.10), no gene assigned.
- GTP + L-Aspartate + IMP <=> Phosphate + GDP + 2 H+ + Adenylosuccinate in the cytosol. IMP:L-aspartate ligase (GDP-forming) (EC 6.3.4.4), no gene assigned.
- Adenylosuccinate <=> AMP + Fumarate in the cytosol. N6-(1,2-Dicarboxyethyl)AMP AMP-lyase (EC 4.3.2.2), no gene assigned.
- SAICAR <=> Fumarate + AICAR in the cytosol. 1-(5'-Phosphoribosyl)-5-amino-4-(N-succinocarboxamide)-imidazole (EC 4.3.2.2), no gene assigned.
- 10-Formyltetrahydrofolate + AICAR => Tetrahydrofolate + FAICAR in the cytosol. 10-Formyltetrahydrofolate:5'-phosphoribosyl-5-amino-4- (EC 2.1.2.3), no gene assigned.
- H2O + AMP => Phosphate + H+ + Adenosine in the cytosol. Adenosine 5'-monophosphate phosphohydrolase (EC 3.1.3.5, 3.1.3.5), no gene assigned.
- ATP + GDP <=> ADP + GTP in the cytosol. ATP:nucleoside-diphosphate phosphatransferase (EC 2.7.4.6), no gene assigned.
- ATP + NDP <=> ADP + NTP in the cytosol. ATP:nucleoside-diphosphate phosphatransferase (EC 2.7.4.6), no gene assigned.
- ATP + GTP => AMP + Guanosine 5'-triphosphate,3'-diphosphate in the cytosol. ATP:GTP 3'-pyrophosphotransferase (EC 2.7.6.5), no gene assigned.
- H2O + Guanosine 5'-triphosphate,3'-diphosphate => Phosphate + H+ + Guanosine 3',5'-bis(diphosphate) in the cytosol. Guanosine 3'-diphosphate 5'-triphosphate 5'-phosphohydrolase (EC 3.6.1.11, 3.6.1.40), no gene assigned.
- GTP => PPi + cGMP in the cytosol. GTP pyrophosphate-lyase (cyclizing) (EC 4.6.1.1, 4.6.1.2), no gene assigned.
- ATP + IDP <=> ADP + ITP in the cytosol. ATP:nucleoside-diphosphate phosphatransferase (EC 2.7.4.6), no gene assigned.
- H2O + ADPribose => AMP + ribose-5-phosphate in the cytosol. ADPribose ribophosphohydrolase (EC 3.6.1.13), no gene assigned.
- H2O + L-Glutamine + PRPP => PPi + L-Glutamate + 5-Phosphoribosylamine in the cytosol. 5-Phosphoribosylamine:pyrophosphate phosphoribosyltransferase (EC 2.4.2.14), no gene assigned.
- ATP + Glycine + 5-Phosphoribosylamine => ADP + Phosphate + H+ + GAR in the cytosol. 5-Phospho-D-ribosylamine:glycine ligase (ADP-forming) (EC 6.3.4.13), no gene assigned.
- 10-Formyltetrahydrofolate + GAR => H+ + Tetrahydrofolate + N-Formyl-GAR in the cytosol. 10-Formyltetrahydrofolate:5'-phosphoribosylglycinamide (EC 2.1.2.2), no gene assigned.
- H2O + ATP + L-Glutamine + N-Formyl-GAR => ADP + Phosphate + L-Glutamate + H+ + 5'-Phosphoribosylformylglycinamidine in the cytosol. 5'-Phosphoribosylformylglycinamide:L-glutamine amido-ligase (EC 6.3.5.3), no gene assigned.
- ATP + 5'-Phosphoribosylformylglycinamidine <=> ADP + Phosphate + H+ + AIR in the cytosol. 2-(Formamido)-N1-(5-phosphoribosyl)acetamidine cyclo-ligase (EC 6.3.3.1), no gene assigned.
- H2O + dGMP => Phosphate + H+ + Deoxyguanosine in the cytosol. 2'-Deoxyguanosine 5'-monophosphate phosphohydrolase (EC 3.1.3.5, 3.1.3.5), no gene assigned.
- H+ + Deoxyguanosine + Triphosphate => H2O + dGTP in the cytosol. dGTP triphosphohydrolase (EC 3.1.5.1), no gene assigned.
- ATP + dGDP <=> ADP + dGTP in the cytosol. ATP:nucleoside-diphosphate phosphatransferase (EC 2.7.4.6), no gene assigned.
- ATP + dGMP <=> ADP + dGDP in the cytosol. ATP:(d)GMP phosphotransferase (EC 2.7.4.12, 2.7.4.8), no gene assigned.
- ATP + dIDP <=> ADP + dITP in the cytosol. ATP:nucleoside-diphosphate phosphatransferase (EC 2.7.4.6), no gene assigned.
- H2O + 2',3'-Cyclic AMP => 3'-AMP in the cytosol. 2',3'-Cyclic AMP 3'-nucleotidohydrolase (EC 3.1.4.16), no gene assigned.
- H2O + 3'-AMP => Phosphate + H+ + Adenosine in the cytosol. 3'-Adenosine monophosphate phosphohydrolase (EC 3.1.3.6), no gene assigned.
- PRPP + 5-Amino-4-imidazolecarboxyamide => PPi + AICAR in the cytosol. 1-(5'-Phosphoribosyl)-5-amino-4-imidazolecarboxamide:pyrophosphate (EC 2.4.2.7), no gene assigned.
- ATP + L-Aspartate + 5'-Phosphoribosyl-4-carboxy-5-aminoimidazole => ADP + Phosphate + 2 H+ + SAICAR in the cytosol. 1-(5-Phosphoribosyl)-5-amino-4-carboxyimidazole:L-aspartate ligase (EC 6.3.2.6), no gene assigned.
- H2O + 2',3'-Cyclic GMP => Gp in the cytosol. 2',3'-Cyclic GMP 3'-nucleotidohydrolase (EC 3.1.4.16), no gene assigned.
- H2O + Gp => Phosphate + H+ + Guanosine in the cytosol. Guanosine 3'-phosphate phosphohydrolase (EC 3.1.3.6), no gene assigned.
- 5'-Phosphoribosyl-4-carboxy-5-aminoimidazole => H+ + 5-phosphoribosyl-5-carboxyaminoimidazole in the cytosol. 5-carboxyamino-1-(5-phospho-D-ribosyl)imidazole carboxymutase (EC 5.4.99.18), no gene assigned.
- GTP + trdrd => H2O + dGTP + trdox in the cytosol. Ribonucleotide reductase: GTP (EC 1.17.4.2), no gene assigned.